Organism: Quercus lobata
Source: MapMan bin assignment (PLAZA 5.0)

Factor (1):
- QL03p061438

Subgroup 2 (3):
- LOC115959866 (LUC7 N terminus domain-containing protein)
- QL01p048235
- QL01p048256

Subgroup 3 (2):
QL09p041322, QL09p041332

Subgroup 4 (2):
- QL12p038595
- QL12p038606

Subgroup 5 (2):
QL03p043467, QL03p043450

MapMan bin: RNA processing > pre-mRNA splicing > U2-type-intron-specific major spliceosome > U1 small nuclear ribonucleoprotein particle (snRNP) > accessory protein activities
Identifier: 16.2.1.1.5
Parent bin: RNA processing > pre-mRNA splicing > U2-type-intron-specific major spliceosome > U1 small nuclear ribonucleoprotein particle (snRNP)
Child terms with annotated genes: RNA processing > pre-mRNA splicing > U2-type-intron-specific major spliceosome > U1 small nuclear ribonucleoprotein particle (snRNP) > accessory protein activities > pre-mRNA splicing factor (RBM25) (1); RNA processing > pre-mRNA splicing > U2-type-intron-specific major spliceosome > U1 small nuclear ribonucleoprotein particle (snRNP) > accessory protein activities > pre-mRNA-processing protein (LUC7) (3); RNA processing > pre-mRNA splicing > U2-type-intron-specific major spliceosome > U1 small nuclear ribonucleoprotein particle (snRNP) > accessory protein activities > pre-mRNA-processing protein (PRP39) (2); RNA processing > pre-mRNA splicing > U2-type-intron-specific major spliceosome > U1 small nuclear ribonucleoprotein particle (snRNP) > accessory protein activities > pre-mRNA-processing protein (PRP40A/B) (2); RNA processing > pre-mRNA splicing > U2-type-intron-specific major spliceosome > U1 small nuclear ribonucleoprotein particle (snRNP) > accessory protein activities > pre-mRNA-processing protein (PRP40C) (2)
